Organism: Oryza sativa ssp. japonica
Source: MapMan bin assignment (PLAZA 5.0)

FCP families (16):
LOC4338679, LOC107277120, LOC4350606, LOC4334153, LOC4330100, LOC4339051, LOC4339299, LOC4326666, LOC107275373, LOC9267917, LOC4327028, LOC4327404, LOC4324753, LOC4338072, LOC4334791, LOC4324776

Subgroup 2 (1):
- LOC4339886 (eyes absent homolog)

MapMan bin: Protein modification > phosphorylation > protein aspartate phosphatase superfamily
Identifier: 18.4.26
Parent bin: Protein modification > phosphorylation
Child terms with annotated genes: Protein modification > phosphorylation > protein aspartate phosphatase superfamily > FCP phosphatase families (16); Protein modification > phosphorylation > protein aspartate phosphatase superfamily > phosphatase (EYA) (1)
